One subsystem of AGORA2 Pseudomonas stutzeri ATCC 17588 LMG 11199, a genome-scale metabolic model of Pseudomonas stutzeri ATCC 17588 LMG 11199, version 2.01: 276 reactions (part 1 of 2).
Reactions are grouped by the subsystem they have in other AGORA2 strains.

- meso-2,6-Diaminoheptanedioate [extracellular] <=> meso-2,6-Diaminoheptanedioate [periplasm]. meso-2,6-Diaminoheptanedioate diffusion extracellular to periplasm, no gene assigned.
- meso-2,6-Diaminoheptanedioate [periplasm] + ATP [cytoplasm] + Water [cytoplasm] => meso-2,6-Diaminoheptanedioate [cytoplasm] + ADP [cytoplasm] + proton [cytoplasm] + hydrogenphosphate [cytoplasm]. M-diaminopimelic acid ABC transport, periplasmatic, no gene assigned.
- 2-Hydroxyphenylacetate [extracellular] <=> 2-Hydroxyphenylacetate [periplasm]. 2-Hydroxyphenylacetate diffusion extracellular to periplasm, no gene assigned.
- 2-Hydroxyphenylacetate [periplasm] + proton [periplasm] <=> 2-Hydroxyphenylacetate [cytoplasm] + proton [cytoplasm]. 2-Hydroxyphenylacetate transport in via proton symport reversible, periplasmatic, no gene assigned.
- 4-Aminobenzoate [extracellular] <=> 4-Aminobenzoate [periplasm]. 4-Aminobenzoate diffusion extracellular to periplasm, no gene assigned.
- 4-Aminobenzoate [periplasm] + proton [periplasm] => 4-Aminobenzoate [cytoplasm] + proton [cytoplasm]. 4-aminobenzoic acid transport via proton symport, periplasmatic, no gene assigned.
- 4-hydroxybenzoate [extracellular] <=> 4-hydroxybenzoate [periplasm]. 4-hydroxybenzoate diffusion extracellular to periplasm, no gene assigned.
- 4-hydroxybenzoate [periplasm] + proton [periplasm] <=> 4-hydroxybenzoate [cytoplasm] + proton [cytoplasm]. 4-Hydroxybenzoate transport via proton symport, periplasmatic, no gene assigned.
- 5-Fluorouracil [extracellular] <=> 5-Fluorouracil [periplasm]. 5-Fluorouracil diffusion extracellular to periplasm, no gene assigned.
- 5-Fluorouracil [periplasm] <=> 5-Fluorouracil [cytoplasm]. 5-Fluorouracil transport via Faciliated Diffusion, periplasmatic, no gene assigned.
- 7-Aminoclonazepam [extracellular] <=> 7-Aminoclonazepam [periplasm]. 7-Aminoclonazepam diffusion extracellular to periplasm, no gene assigned.
- 7-Aminoclonazepam [periplasm] <=> 7-Aminoclonazepam [cytoplasm]. 7-Aminoclonazepam transport, reversible, hypothetical reaction, periplasmatic, no gene assigned.
- Acetoacetate [extracellular] <=> Acetoacetate [periplasm]. acetoacetate diffusion extracellular to periplasm, no gene assigned.
- Acetoacetate [periplasm] + proton [periplasm] <=> Acetoacetate [cytoplasm] + proton [cytoplasm]. Acetoacetate Transport via Proton Symport, periplasmatic, no gene assigned.
- N-acetyl-D-glucosamine [extracellular] <=> N-acetyl-D-glucosamine [periplasm]. N-acetyl-D-glucosamine diffusion extracellular to periplasm, no gene assigned.
- N-acetyl-D-glucosamine [periplasm] + Phosphoenolpyruvate [cytoplasm] => N-acetyl-D-glucosamine 6-phosphate(2-) [cytoplasm] + Pyruvate [cytoplasm]. N-Acetyl-D-glucosamine transport via PEP:Pyr PTS, periplasmatic, no gene assigned.
- proton [periplasm] + Pyruvate [periplasm] <=> proton [cytoplasm] + Pyruvate [cytoplasm]. Transport of Pyruvate Reversible via Proton Symport, periplasmatic, no gene assigned.
- Acetate [extracellular] <=> Acetate [periplasm]. acetate diffusion extracellular to periplasm, no gene assigned.
- Acetate [periplasm] <=> Acetate [cytoplasm]. acetate transporter, periplasmatic, no gene assigned.
- Adenine [extracellular] <=> Adenine [periplasm]. Adenine diffusion extracellular to periplasm, no gene assigned.
- Adenosylcobalamin [extracellular] <=> Adenosylcobalamin [periplasm]. Adenosylcobalamin diffusion extracellular to periplasm, no gene assigned.
- Adenosylcobalamin [periplasm] + ATP [cytoplasm] + Water [cytoplasm] => Adenosylcobalamin [cytoplasm] + ADP [cytoplasm] + proton [cytoplasm] + hydrogenphosphate [cytoplasm]. Adenosylcobalamin transport via ABC system, periplasmatic, no gene assigned.
- 2-Oxoglutarate [extracellular] <=> 2-Oxoglutarate [periplasm]. 2-Oxoglutarate diffusion extracellular to periplasm, no gene assigned.
- 2-Oxoglutarate [periplasm] + proton [periplasm] <=> 2-Oxoglutarate [cytoplasm] + proton [cytoplasm]. 2-oxoglutarate reversible transport via symport, periplasmatic, no gene assigned.
- L-alanyl-L-aspartate [extracellular] <=> L-alanyl-L-aspartate [periplasm]. L-alanyl-L-aspartate diffusion extracellular to periplasm, no gene assigned.
- L-alanyl-L-aspartate [periplasm] + ATP [cytoplasm] + Water [cytoplasm] => ADP [cytoplasm] + L-alanyl-L-aspartate [cytoplasm] + proton [cytoplasm] + hydrogenphosphate [cytoplasm]. L-alanyl-L-aspartate transport via ABC system, periplasmatic, no gene assigned.
- L-alanyl-L-glutamine [extracellular] <=> L-alanyl-L-glutamine [periplasm]. L-alanyl-L-glutamine diffusion extracellular to periplasm, no gene assigned.
- L-alanyl-L-glutamine [periplasm] + ATP [cytoplasm] + Water [cytoplasm] => ADP [cytoplasm] + L-alanyl-L-glutamine [cytoplasm] + proton [cytoplasm] + hydrogenphosphate [cytoplasm]. L-alanyl-L-glutamine transport via ABC system, periplasmatic, no gene assigned.
- L-alanyl-L-glutamate [extracellular] <=> L-alanyl-L-glutamate [periplasm]. L-alanyl-L-glutamate diffusion extracellular to periplasm, no gene assigned.
- L-alanyl-L-glutamate [periplasm] + ATP [cytoplasm] + Water [cytoplasm] => ADP [cytoplasm] + L-alanyl-L-glutamate [cytoplasm] + proton [cytoplasm] + hydrogenphosphate [cytoplasm]. L-alanyl-L-glutamate transport via ABC system, periplasmatic, no gene assigned.
- L-alanylglycine [extracellular] <=> L-alanylglycine [periplasm]. L-alanylglycine diffusion extracellular to periplasm, no gene assigned.
- L-alanylglycine [periplasm] + ATP [cytoplasm] + Water [cytoplasm] => ADP [cytoplasm] + L-alanylglycine [cytoplasm] + proton [cytoplasm] + hydrogenphosphate [cytoplasm]. L-alanylglycine transport via ABC system, periplasmatic, no gene assigned.
- L-alanyl-L-histidine [extracellular] <=> L-alanyl-L-histidine [periplasm]. L-alanyl-L-histidine diffusion extracellular to periplasm, no gene assigned.
- L-alanyl-L-histidine [periplasm] + ATP [cytoplasm] + Water [cytoplasm] => ADP [cytoplasm] + L-alanyl-L-histidine [cytoplasm] + proton [cytoplasm] + hydrogenphosphate [cytoplasm]. L-alanyl-L-histidine transport via ABC system, periplasmatic, no gene assigned.
- L-alanyl-L-leucine [extracellular] <=> L-alanyl-L-leucine [periplasm]. L-alanyl-L-leucine diffusion extracellular to periplasm, no gene assigned.
- L-alanyl-L-leucine [periplasm] + ATP [cytoplasm] + Water [cytoplasm] => ADP [cytoplasm] + L-alanyl-L-leucine [cytoplasm] + proton [cytoplasm] + hydrogenphosphate [cytoplasm]. L-alanyl-L-leucine transport via ABC system, periplasmatic, no gene assigned.
- L-alanyl-L-threonine [extracellular] <=> L-alanyl-L-threonine [periplasm]. L-alanyl-L-threonine diffusion extracellular to periplasm, no gene assigned.
- L-alanyl-L-threonine [periplasm] + ATP [cytoplasm] + Water [cytoplasm] => ADP [cytoplasm] + L-alanyl-L-threonine [cytoplasm] + proton [cytoplasm] + hydrogenphosphate [cytoplasm]. L-alanyl-L-threonine transport via ABC system, periplasmatic, no gene assigned.
- L-alanine [extracellular] <=> L-alanine [periplasm]. L-alanine diffusion extracellular to periplasm, no gene assigned.
- L-alanine [periplasm] + proton [periplasm] <=> L-alanine [cytoplasm] + proton [cytoplasm]. L-Alanine Reversible Transport via Proton Symport, periplasmatic, no gene assigned.
- 7-Amino Nitrozepam [extracellular] <=> 7-Amino Nitrozepam [periplasm]. 7-Amino Nitrozepam diffusion extracellular to periplasm, no gene assigned.
- 7-Amino Nitrozepam [periplasm] <=> 7-Amino Nitrozepam [cytoplasm]. 7-Amino Nitrozepam transport, reversible, hypothetical reaction, periplasmatic, no gene assigned.
- Arbutin [extracellular] <=> Arbutin [periplasm]. Arbutin diffusion extracellular to periplasm, no gene assigned.
- Arbutin [periplasm] + Phosphoenolpyruvate [cytoplasm] => Arbutin 6-phosphate [cytoplasm] + Pyruvate [cytoplasm]. arbutin transport via PEP:Pyr PTS, periplasmatic, no gene assigned.
- L-arginine [extracellular] <=> L-arginine [periplasm]. L-arginine diffusion extracellular to periplasm, no gene assigned.
- L-aspartate [extracellular] <=> L-aspartate [periplasm]. L-aspartate diffusion extracellular to periplasm, no gene assigned.
- L-aspartate [periplasm] + ATP [cytoplasm] + Water [cytoplasm] => ADP [cytoplasm] + L-aspartate [cytoplasm] + proton [cytoplasm] + hydrogenphosphate [cytoplasm]. L-aspartate transport via ABC system, periplasmatic (EC 3.6.3.21), no gene assigned.
- (R)-3-hydroxybutyrate [extracellular] <=> (R)-3-hydroxybutyrate [periplasm]. (R)-3-hydroxybutyrate diffusion extracellular to periplasm, no gene assigned.
- (R)-3-hydroxybutyrate [periplasm] <=> (R)-3-hydroxybutyrate [cytoplasm]. Transport of (R)-3-hydroxybutanoate [extraorganism-cytosol](passive), periplasmatic, no gene assigned.
- Biotin [extracellular] <=> Biotin [periplasm]. Biotin diffusion extracellular to periplasm, no gene assigned.
- Biotin [periplasm] <=> Biotin [cytoplasm]. Biotin uptake via permease (reversible), periplasmatic, no gene assigned.
- Butyrate [extracellular] <=> Butyrate [periplasm]. butyrate diffusion extracellular to periplasm, no gene assigned.
- Butyrate [periplasm] + proton [periplasm] => Butyrate [cytoplasm] + proton [cytoplasm]. Butyrate transport via proton symport, periplasmatic, no gene assigned.
- Benzamide [periplasm] + proton [periplasm] <=> Benzamide [cytoplasm] + proton [cytoplasm]. Benzamide transport via proton symport, periplasm, no gene assigned.
- benzoate [cytoplasm] => benzoate [periplasm]. beta-glucuronidase reaction product export Benzoate, periplasmatic, no gene assigned.
- benzoate [extracellular] <=> benzoate [periplasm]. benzoate diffusion extracellular to periplasm, no gene assigned.
- calcium(2+) [extracellular] <=> calcium(2+) [periplasm]. calcium(2+) diffusion extracellular to periplasm (EC 3.6.3.8), no gene assigned.
- calcium(2+) [periplasm] + proton [cytoplasm] => calcium(2+) [cytoplasm] + proton [periplasm]. Calcium transport via proton antiport, irreversible, periplasmatic, no gene assigned.
- Cob(I)alamin [extracellular] <=> Cob(I)alamin [periplasm]. Cob(I)alamin diffusion extracellular to periplasm, no gene assigned.
- ATP [cytoplasm] + Cob(I)alamin [periplasm] + Water [cytoplasm] => ADP [cytoplasm] + Cob(I)alamin [cytoplasm] + proton [cytoplasm] + hydrogenphosphate [cytoplasm]. Cob(1)alamin transport via ABC system, periplasmatic (EC 3.6.3.33), no gene assigned.
- Cob(II)alamin [extracellular] <=> Cob(II)alamin [periplasm]. Cob(II)alamin diffusion extracellular to periplasm, no gene assigned.
- ATP [cytoplasm] + Cob(II)alamin [periplasm] + Water [cytoplasm] => ADP [cytoplasm] + Cob(II)alamin [cytoplasm] + proton [cytoplasm] + hydrogenphosphate [cytoplasm]. Cob(II)alamin transport via ABC system, periplasmatic, no gene assigned.
- ATP [cytoplasm] + Cadmium [cytoplasm] + Water [cytoplasm] => ADP [cytoplasm] + Cadmium [periplasm] + proton [cytoplasm] + hydrogenphosphate [cytoplasm]. cadmium transport out via ABC system, periplasmatic, no gene assigned.
- Cadmium [cytoplasm] + proton [periplasm] + potassium [periplasm] <=> Cadmium [periplasm] + proton [cytoplasm] + potassium [cytoplasm]. cadmium transport out via antiport, reversible, periplasmatic, no gene assigned.
- Cadmium [extracellular] <=> Cadmium [periplasm]. Cadmium diffusion extracellular to periplasm, no gene assigned.
- potassium [periplasm] <=> potassium [cytoplasm]. potassium transport via uniport reversible (facilitated diffusion), periplasmatic, no gene assigned.
- proton [periplasm] + potassium [cytoplasm] => proton [cytoplasm] + potassium [periplasm]. potassium proton antiporter irreversible, periplasmatic, no gene assigned.
- potassium [extracellular] <=> potassium [periplasm]. potassium diffusion extracellular to periplasm, no gene assigned.
- proton [periplasm] + potassium [periplasm] + Zinc [cytoplasm] <=> proton [cytoplasm] + potassium [cytoplasm] + Zinc [periplasm]. ZN2t4, periplasmatic, no gene assigned.
- Zinc [extracellular] <=> Zinc [periplasm]. Zinc diffusion extracellular to periplasm, no gene assigned.
- ATP [cytoplasm] + Water [cytoplasm] + Zinc [periplasm] => ADP [cytoplasm] + proton [cytoplasm] + hydrogenphosphate [cytoplasm] + Zinc [cytoplasm]. zinc transport via ABC system, periplasmatic (EC 3.6.3.5), no gene assigned.
- L-cysteinylglycine [extracellular] <=> L-cysteinylglycine [periplasm]. L-cysteinylglycine diffusion extracellular to periplasm, no gene assigned.
- ATP [cytoplasm] + L-cysteinylglycine [periplasm] + Water [cytoplasm] => ADP [cytoplasm] + L-cysteinylglycine [cytoplasm] + proton [cytoplasm] + hydrogenphosphate [cytoplasm]. L-cysteinylglycine transport via ABC system, periplasmatic, no gene assigned.
- Chloramphenicol [extracellular] <=> Chloramphenicol [periplasm]. Chloramphenicol diffusion extracellular to periplasm, no gene assigned.
- Chloramphenicol [periplasm] <=> Chloramphenicol [cytoplasm]. Chloramphenicol transport, reversible, hypothetical reaction, periplasmatic, no gene assigned.
- Choline [extracellular] <=> Choline [periplasm]. Choline diffusion extracellular to periplasm, no gene assigned.
- Choline [periplasm] + proton [periplasm] <=> Choline [cytoplasm] + proton [cytoplasm]. choline transport via proton symport, reversible, periplasmatic, no gene assigned.
- Citrate [extracellular] <=> Citrate [periplasm]. Citrate diffusion extracellular to periplasm, no gene assigned.
- Citrate [periplasm] + proton [periplasm] => Citrate [cytoplasm] + proton [cytoplasm]. citrate transport in via proton symport, periplasmatic, no gene assigned.
- Chloride [extracellular] <=> Chloride [periplasm]. Chloride diffusion extracellular to periplasm, no gene assigned.
- Chloride [periplasm] <=> Chloride [cytoplasm]. Major Facilitator(MFS) TCDB:2.A.1.14.6, periplasmatic, no gene assigned.
- Carbon dioxide [extracellular] <=> Carbon dioxide [periplasm]. carbon dioxide diffusion extracellular to periplasm, no gene assigned.
- Carbon dioxide [periplasm] <=> Carbon dioxide [cytoplasm]. CO2 Transporter via Diffusion, periplasmatic, no gene assigned.
- Co2+ [extracellular] <=> Co2+ [periplasm]. Co2+ diffusion extracellular to periplasm, no gene assigned.
- Co2+ [cytoplasm] <=> Co2+ [periplasm]. cobalt transport in/out via permease (no H+), periplasmatic, no gene assigned.
- cytosine [extracellular] <=> cytosine [periplasm]. cytosine diffusion extracellular to periplasm, no gene assigned.
- cytosine [periplasm] + proton [periplasm] => cytosine [cytoplasm] + proton [cytoplasm]. cytosine transport in via proton symport, periplasmatic, no gene assigned.
- Cu2+ [extracellular] <=> Cu2+ [periplasm]. Cu2+ diffusion extracellular to periplasm, no gene assigned.
- ATP [cytoplasm] + Cu2+ [periplasm] + Water [cytoplasm] => ADP [cytoplasm] + Cu2+ [cytoplasm] + proton [cytoplasm] + hydrogenphosphate [cytoplasm]. Copper transport via ABC system, periplasmatic, no gene assigned.
- ATP [cytoplasm] + Cu2+ [cytoplasm] + Water [cytoplasm] => ADP [cytoplasm] + Cu2+ [periplasm] + proton [cytoplasm] + hydrogenphosphate [cytoplasm]. Copper export via ATPase, periplasmatic, no gene assigned.
- L-cysteine [extracellular] <=> L-cysteine [periplasm]. L-cysteine diffusion extracellular to periplasm, no gene assigned.
- Clonazepam [extracellular] <=> Clonazepam [periplasm]. Clonazepam diffusion extracellular to periplasm, no gene assigned.
- Clonazepam [periplasm] <=> Clonazepam [cytoplasm]. Clonazepam transport, reversible, hypothetical reaction, periplasmatic, no gene assigned.
- Ethanolamine [extracellular] <=> Ethanolamine [periplasm]. etha[c] diffusion extracellular to periplasm, no gene assigned.
- Ethanolamine [periplasm] + proton [periplasm] => Ethanolamine [cytoplasm] + proton [cytoplasm]. Ethanolamine transport in via proton symport, periplasmatic, no gene assigned.
- 5-Fluorocytosine [extracellular] <=> 5-Fluorocytosine [periplasm]. 5-Fluorocytosine diffusion extracellular to periplasm, no gene assigned.
- 5-Fluorocytosine [periplasm] <=> 5-Fluorocytosine [cytoplasm]. 5-fluorocytosine transport via Faciliated Diffusion, periplasmatic, no gene assigned.
- Fe2+ [extracellular] <=> Fe2+ [periplasm]. Fe2+ diffusion extracellular to periplasm, no gene assigned.
- ATP [cytoplasm] + Fe2+ [periplasm] + Water [cytoplasm] => ADP [cytoplasm] + Fe2+ [cytoplasm] + proton [cytoplasm] + hydrogenphosphate [cytoplasm]. iron (II) transport via ABC system, periplasmatic, no gene assigned.
- Fe3+ [extracellular] <=> Fe3+ [periplasm]. Fe3+ diffusion extracellular to periplasm, no gene assigned.
- ATP [cytoplasm] + Fe3+ [periplasm] + Water [cytoplasm] => ADP [cytoplasm] + Fe3+ [cytoplasm] + proton [cytoplasm] + hydrogenphosphate [cytoplasm]. iron (III) transport via ABC system, periplasmatic (EC 3.6.3.30), no gene assigned.
- Folate [extracellular] <=> Folate [periplasm]. Folate diffusion extracellular to periplasm, no gene assigned.
- Folate [periplasm] + proton [periplasm] <=> Folate [cytoplasm] + proton [cytoplasm]. FOLt, periplasmatic, no gene assigned.
- D-Fructose [extracellular] <=> D-Fructose [periplasm]. D-Fructose diffusion extracellular to periplasm, no gene assigned.
- D-Fructose [periplasm] + Phosphoenolpyruvate [cytoplasm] => D-Fructose 1-phosphate [cytoplasm] + Pyruvate [cytoplasm]. D-fructose transport via PEP:Pyr PTS, periplasmatic, no gene assigned.
- Fumarate [extracellular] <=> Fumarate [periplasm]. Fumarate diffusion extracellular to periplasm, no gene assigned.
- Fumarate [periplasm] + proton [periplasm] <=> Fumarate [cytoplasm] + proton [cytoplasm]. fumarate reversible transport via symport, periplasmatic, no gene assigned.
- galactitol [extracellular] <=> galactitol [periplasm]. galactitol diffusion extracellular to periplasm, no gene assigned.
- galactitol [periplasm] + Phosphoenolpyruvate [cytoplasm] => Galactitol 1-phosphate [cytoplasm] + Pyruvate [cytoplasm]. Galactitol transport via PEP:Pyr PTS, periplasmatic, no gene assigned.
- D-Glucosamine [extracellular] <=> D-Glucosamine [periplasm]. D-Glucosamine diffusion extracellular to periplasm, no gene assigned.
- D-Glucosamine [periplasm] + Phosphoenolpyruvate [cytoplasm] => D-Glucosamine 6-phosphate [cytoplasm] + Pyruvate [cytoplasm]. D-glucosamine transport via PEP:Pyr PTS, periplasmatic, no gene assigned.
- glycolaldehyde [extracellular] <=> glycolaldehyde [periplasm]. glycolaldehyde diffusion extracellular to periplasm, no gene assigned.
- glycolaldehyde [periplasm] <=> glycolaldehyde [cytoplasm]. Glycoaldehydye reversible transport, periplasmatic, no gene assigned.
- D-gluconate [extracellular] <=> D-gluconate [periplasm]. D-gluconate diffusion extracellular to periplasm, no gene assigned.
- D-glucose [extracellular] <=> D-glucose [periplasm]. D-glucose diffusion extracellular to periplasm, no gene assigned.
- ATP [cytoplasm] + D-glucose [periplasm] + Water [cytoplasm] => ADP [cytoplasm] + D-glucose [cytoplasm] + proton [cytoplasm] + hydrogenphosphate [cytoplasm]. D-glucose transport via ABC system, periplasmatic (EC 3.6.3.17), no gene assigned.
- D-glucose [periplasm] + Phosphoenolpyruvate [cytoplasm] => D-Glucose 6-phosphate [cytoplasm] + Pyruvate [cytoplasm]. D-glucose transport via PEP:Pyr PTS, periplasmatic, no gene assigned.
- L-glutamate [extracellular] <=> L-glutamate [periplasm]. L-glutamate diffusion extracellular to periplasm, no gene assigned.
- ATP [cytoplasm] + L-glutamate [periplasm] + Water [cytoplasm] => ADP [cytoplasm] + L-glutamate [cytoplasm] + proton [cytoplasm] + hydrogenphosphate [cytoplasm]. L-glutamate transport via ABC system, periplasmatic (EC 3.6.3.21), no gene assigned.
- L-glutamate [periplasm] + proton [periplasm] <=> L-glutamate [cytoplasm] + proton [cytoplasm]. L-glutamate transport via proton symport, reversible, periplasmatic, no gene assigned.
- L-glutamate [periplasm] + Sodium [periplasm] => L-glutamate [cytoplasm] + Sodium [cytoplasm]. Major Facilitator (Mfs) Tcdb:2.A.18.6.3, periplasmatic, no gene assigned.
- Glycyl-L-asparagine [extracellular] <=> Glycyl-L-asparagine [periplasm]. Glycyl-L-asparagine diffusion extracellular to periplasm, no gene assigned.
- ATP [cytoplasm] + Glycyl-L-asparagine [periplasm] + Water [cytoplasm] => ADP [cytoplasm] + Glycyl-L-asparagine [cytoplasm] + proton [cytoplasm] + hydrogenphosphate [cytoplasm]. Glycyl-L-asparagine transport via ABC system, periplasmatic, no gene assigned.
- Glycyl-L-aspartate [extracellular] <=> Glycyl-L-aspartate [periplasm]. Glycyl-L-aspartate diffusion extracellular to periplasm, no gene assigned.
- ATP [cytoplasm] + Glycyl-L-aspartate [periplasm] + Water [cytoplasm] => ADP [cytoplasm] + Glycyl-L-aspartate [cytoplasm] + proton [cytoplasm] + hydrogenphosphate [cytoplasm]. Glycyl-L-aspartate transport via ABC system, periplasmatic, no gene assigned.
- Gly-Cys [extracellular] <=> Gly-Cys [periplasm]. Gly-Cys diffusion extracellular to periplasm, no gene assigned.
- ATP [cytoplasm] + Gly-Cys [periplasm] + Water [cytoplasm] => ADP [cytoplasm] + Gly-Cys [cytoplasm] + proton [cytoplasm] + hydrogenphosphate [cytoplasm]. Gly-Cys ABC transporter, periplasmatic, no gene assigned.
- Glycerol [extracellular] <=> Glycerol [periplasm]. Glycerol diffusion extracellular to periplasm, no gene assigned.
- Glycerol [cytoplasm] <=> Glycerol [periplasm]. Glycerol Transport via Channel, periplasmatic, no gene assigned.
- Glycyl-L-glutamine [extracellular] <=> Glycyl-L-glutamine [periplasm]. Glycyl-L-glutamine diffusion extracellular to periplasm, no gene assigned.
- ATP [cytoplasm] + Glycyl-L-glutamine [periplasm] + Water [cytoplasm] => ADP [cytoplasm] + Glycyl-L-glutamine [cytoplasm] + proton [cytoplasm] + hydrogenphosphate [cytoplasm]. Glycyl-L-glutamine transport via ABC system, periplasmatic, no gene assigned.
- Glycyl-L-glutamate [extracellular] <=> Glycyl-L-glutamate [periplasm]. Glycyl-L-glutamate diffusion extracellular to periplasm, no gene assigned.
- ATP [cytoplasm] + Glycyl-L-glutamate [periplasm] + Water [cytoplasm] => ADP [cytoplasm] + Glycyl-L-glutamate [cytoplasm] + proton [cytoplasm] + hydrogenphosphate [cytoplasm]. Glycyl-L-glutamate transport via ABC system, periplasmatic, no gene assigned.
- Glycylleucine [extracellular] <=> Glycylleucine [periplasm]. Glycylleucine diffusion extracellular to periplasm, no gene assigned.
- Glycylleucine [periplasm] + proton [periplasm] => Glycylleucine [cytoplasm] + proton [cytoplasm]. Transport of Glycylleucine by the Apical Pept1 Amino Acid Transporters, periplasmatic, no gene assigned.

Subsystem: Transport, periplasmatic